Organism: Chenopodium quinoa
Source: MapMan bin assignment (MapMan store resource 546)

Genes assigned to this bin (2):
- aur62003744-ra
- aur62002051-ra

MapMan bin: Cell division > meiotic recombination > meiotic crossover > class I interference-sensitive crossover pathway > MutL-gamma endonuclease heterodimer > component MLH3
Identifier: 13.3.5.1.2.2
Parent bin: Cell division > meiotic recombination > meiotic crossover > class I interference-sensitive crossover pathway > MutL-gamma endonuclease heterodimer
